DEFA5: predicted functional interactions
Reactome functional interaction network. Organism: Homo sapiens.

- DEFA5 has a predicted functional interaction (classifier score) with DEFA3 (0.95), DEFA4 (0.89), DEFA6 (0.92).